Protoheme biosynthesis in Constantimarinum furrinae

Class: Porphyrin-containing compound metabolism. Proteins placed by automatic annotation (unreviewed entries).

Sub-pathway: protoheme from protoporphyrin-IX
Step 1 of 1: protoporphyrin ferrochelatase (EC 4.98.1.1); coproporphyrin ferrochelatase (EC 4.99.1.9). Genes: hemH (ALE3EI_0836, A0A7G8PSU5)
  heme b + 2 H(+) = protoporphyrin IX + Fe(2+) [RHEA:22584]
  Fe-coproporphyrin III + 2 H(+) = coproporphyrin III + Fe(2+) [RHEA:49572]
